Pathway: Endocrine resistance - Hylobates moloch (silvery gibbon)
KEGG pathway hmh01522
Organism: Hylobates moloch (silvery gibbon) (Eukaryotes > Animals > Mammals > Primates)
Derived from the reference map by orthology, which does not show that the pathway is active here.
Class: Human Diseases > Drug resistance: antineoplastic

Interactions and regulation (reference wiring, genes placed by orthology)
- Key: -> activation, -| inhibition, => induced expression, =| repressed expression, --- binding, -+- dissociation, ..> indirect effect, -/- lost interaction, ... state change.
- Endoxifen -| ESR2/116463161 [ESR1]/116463211 [ESR1]
- Fulvestrant (JAN/USP/INN) -| ESR2/116463161 [ESR1]/116463211 [ESR1]
- Estradiol-17beta -/- ESR2/116463161 [ESR1]/116463211 [ESR1]
- ESR2/116463161 [ESR1]/116463211 [ESR1] --- NCOA3 group (NCOA3, MED1, CARM1, 116458413 [CARM1], 116811130 [CARM1])
- Estradiol-17beta -> GPER1
- GPER1 -> 116463273 [GNAS] group (116463273 [GNAS], 116463274 [GNAS], 116463360 [GNAS], 116463361 [GNAS], 116812065 [GNAS])
- 116463273 [GNAS] group -> SRC; ADCY1 group (ADCY1, ADCY2, ADCY3, ADCY4, ADCY5, ADCY6, ADCY7, ADCY8, ADCY9)
- SRC -> MMP2/MMP9
- MMP2/MMP9 -> HBEGF
- HBEGF -> HBEGF
- HBEGF -> EGFR
- EGFR -> SHC1 group (SHC1, SHC3, SHC4, 116464630 [SHC2]); PIK3CB group (PIK3CB, PIK3CA, PIK3CD, PIK3R1, PIK3R3, PIK3R2)
- SHC1 group -> GRB2
- GRB2 -> SOS1/SOS2
- SOS1/SOS2 -> HRAS/KRAS/NRAS
- HRAS/KRAS/NRAS -> ARAF/BRAF/RAF1
- ARAF/BRAF/RAF1 -> MAP2K1/MAP2K2/116814342 [MAP2K2] (phosphorylation)
- MAP2K1/MAP2K2/116814342 [MAP2K2] -> MAPK1/MAPK3 (phosphorylation)
- MAPK1/MAPK3 -> JUN; FOS (phosphorylation)
- PIK3CB group -> AKT3/AKT2/AKT1 (indirect effect)
- AKT3/AKT2/AKT1 -> MTOR (indirect effect)
- MTOR -> RPS6KB2/RPS6KB1
- RPS6KB2/RPS6KB1 -> NCOA3 group; ESR2/116463161 [ESR1]/116463211 [ESR1]; FOS/JUN/SP1 (phosphorylation)
- NCOA3 group --- FOS/JUN/SP1
- ADCY1 group -> 3',5'-Cyclic AMP
- 3',5'-Cyclic AMP -> PRKACG/PRKACB/PRKACA
- PRKACG/PRKACB/PRKACA -| ARAF/BRAF/RAF1 (phosphorylation)
- PRKACG/PRKACB/PRKACA -> ESR2/116463161 [ESR1]/116463211 [ESR1]; NCOA3 group; FOS/JUN/SP1; RPS6KB2/RPS6KB1 (phosphorylation)
- ESR2/116463161 [ESR1]/116463211 [ESR1] --- NCOR1
- IGF1 -> IGF1R
- IGF1R -> SHC1 group; PIK3CB group
- GPER1 --- PTK2; SRC
- PTK2 --- SRC
- PTK2 -> PIK3CB group
- Tamoxifen (INN) -> GPER1
- ERBB2 -> SHC1 group; PIK3CB group
- NCOA3 group --- SRC
- SRC -> ESR2/116463161 [ESR1]/116463211 [ESR1]; NCOA3 group; FOS/JUN/SP1 (phosphorylation)
- MAPK12 group (MAPK12, MAPK11, MAPK14, MAPK13) -> ESR2/116463161 [ESR1]/116463211 [ESR1]; NCOA3 group; FOS/JUN/SP1 (phosphorylation)
- JAG1/JAG2 -> NOTCH1 group (NOTCH1, NOTCH2, NOTCH3, NOTCH4)
- BCL2 -| BAX; BAD; BIK
- MAPK8/MAPK10/MAPK9 -> ESR2/116463161 [ESR1]/116463211 [ESR1]; NCOA3 group; FOS/JUN/SP1 (phosphorylation)
- MDM2 -| TP53
- TP53 -> 116458431 [CDKN2A]; CDKN2C; CDKN1A; CDKN1B
- CDKN1A -| CDK4
- CDK4 -| RB1
- RB1 -| E2F1/E2F2/E2F3
- 116458431 [CDKN2A] -| CDK4
- CDKN1B -| CDK4
- CDKN2C -| CDK4
- CCND1 -> CDK4
- DLL1/DLL3/DLL4 -> NOTCH1 group

Genes
- PIK3CB (116462105): phosphatidylinositol 4,5-bisphosphate 3-kinase catalytic subunit beta isoform isoform X1 [K00922; EC 2.7.1.153]
- PIK3CA (116481263): phosphatidylinositol 4,5-bisphosphate 3-kinase catalytic subunit alpha isoform isoform X1 [K00922; EC 2.7.1.153]
- PIK3CD (116812889): phosphatidylinositol 4,5-bisphosphate 3-kinase catalytic subunit delta isoform isoform X1 [K00922; EC 2.7.1.153]
- MMP2 (116471259): 72 kDa type IV collagenase isoform X1 [K01398; EC 3.4.24.24]
- MMP9 (116461334): matrix metalloproteinase-9 isoform X2 [K01403; EC 3.4.24.35]
- CDK4 (116480850): cyclin-dependent kinase 4 [K02089; EC 2.7.11.22]
- BAD (116468949): bcl2-associated agonist of cell death [K02158]
- BAX (116478225): apoptosis regulator BAX isoform X3 [K02159]
- BCL2 (116468493): apoptosis regulator Bcl-2 [K02161]
- NOTCH1 (116475873): neurogenic locus notch homolog protein 1 isoform X1 [K02599]
- PIK3R1 (116462749): phosphatidylinositol 3-kinase regulatory subunit alpha isoform X1 [K02649]
- PIK3R3 (116473104): phosphatidylinositol 3-kinase regulatory subunit gamma isoform X2 [K02649]
- PIK3R2 (116478691): phosphatidylinositol 3-kinase regulatory subunit beta [K02649]
- HRAS (116466571): GTPase HRas isoform X3 [K02833]
- SOS1 (116484062): son of sevenless homolog 1 isoform X1 [K03099]
- SOS2 (116484470): son of sevenless homolog 2 isoform X1 [K03099]
- GPER1 (116462909): G-protein coupled estrogen receptor 1 [K04246]
- PRKACG (116458418): LOW QUALITY PROTEIN: cAMP-dependent protein kinase catalytic subunit gamma [K04345; EC 2.7.11.11]
- PRKACB (116469844): cAMP-dependent protein kinase catalytic subunit beta isoform X1 [K04345; EC 2.7.11.11]
- PRKACA (116478588): cAMP-dependent protein kinase catalytic subunit alpha isoform X1 [K04345; EC 2.7.11.11]
- EGFR (116812436): epidermal growth factor receptor [K04361; EC 2.7.10.1]
- GRB2 (116484153): growth factor receptor-bound protein 2 [K04364]
- BRAF (116814428): serine/threonine-protein kinase B-raf isoform X1 [K04365; EC 2.7.11.1]
- RAF1 (116466754): RAF proto-oncogene serine/threonine-protein kinase isoform X1 [K04366; EC 2.7.11.1]
- MAP2K1 (116482295): dual specificity mitogen-activated protein kinase kinase 1 [K04368; EC 2.7.12.2]
- MAP2K2 (116483548): dual specificity mitogen-activated protein kinase kinase 2 [K04369; EC 2.7.12.2]
- 116814342: dual specificity mitogen-activated protein kinase kinase 2-like [K04369; EC 2.7.12.2]
- MAPK1 (116459126): mitogen-activated protein kinase 1 [K04371; EC 2.7.11.24]
- MAPK3 (116470222): mitogen-activated protein kinase 3 [K04371; EC 2.7.11.24]
- FOS (116456218): protein c-Fos [K04379]
- MAPK8 (116460769): mitogen-activated protein kinase 8 isoform X1 [K04440; EC 2.7.11.24]
- MAPK10 (116463128): mitogen-activated protein kinase 10 isoform X1 [K04440; EC 2.7.11.24]
- MAPK9 (116471970): mitogen-activated protein kinase 9 isoform X1 [K04440; EC 2.7.11.24]
- MAPK12 (116458518): mitogen-activated protein kinase 12 isoform X2 [K04441; EC 2.7.11.24]
- MAPK11 (116458519): mitogen-activated protein kinase 11 isoform X1 [K04441; EC 2.7.11.24]
- MAPK14 (116459642): mitogen-activated protein kinase 14 isoform X1 [K04441; EC 2.7.11.24]
- MAPK13 (116459649): mitogen-activated protein kinase 13 [K04441; EC 2.7.11.24]
- JUN (116457363): transcription factor Jun [K04448]
- TP53 (116459052): cellular tumor antigen p53 [K04451]
- AKT3 (116457903): RAC-gamma serine/threonine-protein kinase isoform X1 [K04456; EC 2.7.11.1]
- AKT2 (116480683): RAC-beta serine/threonine-protein kinase [K04456; EC 2.7.11.1]
- AKT1 (116485139): RAC-alpha serine/threonine-protein kinase isoform X1 [K04456; EC 2.7.11.1]
- CCND1 (116469117): G1/S-specific cyclin-D1 [K04503]
- 116463273: guanine nucleotide-binding protein G(s) subunit alpha isoforms XLas isoform X1 [K04632]
- 116463274: neuroendocrine secretory protein 55 [K04632]
- 116463360: guanine nucleotide-binding protein G(s) subunit alpha isoforms XLas isoform X1 [K04632]
- 116463361: neuroendocrine secretory protein 55 [K04632]
- 116812065: guanine nucleotide-binding protein G(s) subunit alpha [K04632]
- NCOR1 (116459333): nuclear receptor corepressor 1 isoform X1 [K04650]
- SP1 (116481003): transcription factor Sp1 isoform X1 [K04684]
- RPS6KB2 (116469076): ribosomal protein S6 kinase beta-2 isoform X1 [K04688; EC 2.7.11.1]
- RPS6KB1 (116474442): ribosomal protein S6 kinase beta-1 isoform X1 [K04688; EC 2.7.11.1]
- ERBB2 (116474757): receptor tyrosine-protein kinase erbB-2 isoform X1 [K05083; EC 2.7.10.1]
- IGF1R (116482110): insulin-like growth factor 1 receptor isoform X4 [K05087; EC 2.7.10.1]
- IGF1 (116478036): insulin-like growth factor I isoform X1 [K05459]
- ABCB11 (116809541): bile salt export pump [K05664]
- SRC (116461023): proto-oncogene tyrosine-protein kinase Src isoform X1 [K05704; EC 2.7.10.2]
- PTK2 (116813620): focal adhesion kinase 1 isoform X1 [K05725; EC 2.7.10.2]
- 116458413: LOW QUALITY PROTEIN: histone-arginine methyltransferase CARM1-like [K05931; EC 2.1.1.319]
- CARM1 (116479503): histone-arginine methyltransferase CARM1 [K05931; EC 2.1.1.319]
- 116811130: LOW QUALITY PROTEIN: histone-arginine methyltransferase CARM1-like [K05931; EC 2.1.1.319]
- DLL1 (116474130): delta-like protein 1 [K06051]
- DLL3 (116480704): delta-like protein 3 isoform X1 [K06051]
- DLL4 (116482118): delta-like protein 4 [K06051]
- JAG1 (116460929): protein jagged-1 [K06052]
- SHC1 (116469345): SHC-transforming protein 1 isoform X1 [K06279]
- RB1 (116467261): retinoblastoma-associated protein isoform X1 [K06618]
- E2F3 (116459750): transcription factor E2F3 isoform X2 [K06620]
- 116458431: cyclin-dependent kinase inhibitor 2A [K06621]
- CDKN2C (116473141): cyclin-dependent kinase 4 inhibitor C [K06622]
- CDKN1B (116472702): cyclin-dependent kinase inhibitor 1B [K06624]
- CDKN1A (116460475): cyclin-dependent kinase inhibitor 1 isoform X1 [K06625]
- MDM2 (116478988): E3 ubiquitin-protein ligase Mdm2 isoform X2 [K06643; EC 2.3.2.27]
- MTOR (116812918): serine/threonine-protein kinase mTOR isoform X1 [K07203; EC 2.7.11.1]
- KRAS (116472788): GTPase KRas isoform X1 [K07827]
- NRAS (116469568): GTPase NRas [K07828]
- ADCY1 (116812469): adenylate cyclase type 1 [K08041; EC 4.6.1.1]
- ADCY2 (116457100): LOW QUALITY PROTEIN: adenylate cyclase type 2 [K08042; EC 4.6.1.1]
- ADCY3 (116480405): adenylate cyclase type 3 isoform X1 [K08043; EC 4.6.1.1]
- ADCY4 (116484980): adenylate cyclase type 4 isoform X1 [K08044; EC 4.6.1.1]
- ADCY5 (116466852): adenylate cyclase type 5 [K08045; EC 4.6.1.1]
- ADCY6 (116461805): adenylate cyclase type 6 [K08046; EC 4.6.1.1]
- ADCY7 (116471246): adenylate cyclase type 7 isoform X1 [K08047; EC 4.6.1.1]
- ADCY8 (116813595): adenylate cyclase type 8 isoform X1 [K08048; EC 4.6.1.1]
- ADCY9 (116462297): adenylate cyclase type 9 isoform X2 [K08049; EC 4.6.1.1]
- HBEGF (116471588): proheparin-binding EGF-like growth factor [K08523]
- 116463161: estrogen receptor alpha [K08550]
- 116463211: estrogen receptor alpha [K08550]
- ESR2 (116484828): estrogen receptor beta isoform X1 [K08551]
- ARAF (116811640): serine/threonine-protein kinase A-Raf [K08845; EC 2.7.11.1]
- E2F2 (116813063): transcription factor E2F2 isoform X1 [K09389]
- NCOA3 (116461322): nuclear receptor coactivator 3 isoform X1 [K11256; EC 2.3.1.48]
- MED1 (116474749): mediator of RNA polymerase II transcription subunit 1 [K15144]
- 116464630: SHC-transforming protein 2 [K17447]
- SHC3 (116475219): SHC-transforming protein 3 isoform X1 [K17448]
- SHC4 (116481523): SHC-transforming protein 4 [K17449]
- E2F1 (116461337): transcription factor E2F1 [K17454]
- BIK (116459497): Bcl-2-interacting killer [K18452]
- NOTCH2 (116467995): neurogenic locus notch homolog protein 2 isoform X1 [K20994]
- NOTCH3 (116478614): neurogenic locus notch homolog protein 3 [K20995]
- NOTCH4 (116460324): neurogenic locus notch homolog protein 4 [K20996]
- JAG2 (116484835): protein jagged-2 isoform X1 [K21635]
